AGORA2 Micromonospora aurantiaca ATCC 27029: Lipopolysaccharide biosynthesis
Organism: Micromonospora aurantiaca ATCC 27029
4 reactions and 5 genes.
Reactions are grouped by the subsystem they have in other AGORA2 strains.

- D-Glycero-D-manno-heptose 1,7-bisphosphate + H2O → D-Glycero-D-manno-heptose 1-phosphate + phosphate in the cytoplasm. D-glycero-D-manno-heptose 1,7-bisphosphate phosphatase (EC 3.1.3.82, 3.1.3.83), encoded by g.2745.peg.1157. MetaNetX MNXR2786.
- ADP-L-glycero-D-manno-heptose + heptosyl-kdo2-lipidA → ADP + H+ + heptosyl-heptosyl-kdo2-lipidA in the cytoplasm. heptosyltransferase II (LPS core synthesis) (EC 2.4.1.-), encoded by g.2745.peg.1258. MetaNetX MNXR2942.
- CTP + 3-Deoxy-D-manno-2-octulosonate → CMP-3-deoxy-D-manno-octulosonate + Diphosphate in the cytoplasm. 3-deoxy-manno-octulosonate cytidylyltransferase (EC 2.7.7.38), encoded by g.2745.peg.609. MetaNetX MNXR69298.
- dTDP-4-dehydro-6-deoxy-L-mannose(2-) + H+ + NADPH ⇌ dTDP-L-rhamnose + NADP+ in the cytoplasm. dTDP-4-dehydrorhamnose reductase, reversible (EC 1.1.1.133), encoded by g.2745.peg.1722 or g.2745.peg.286 or g.2745.peg.1722 or g.2745.peg.286. MetaNetX MNXR69950.

Genes: g.2745.peg.1157, g.2745.peg.1258, g.2745.peg.609, g.2745.peg.1722, g.2745.peg.286